EMBL GEMs Intestinibacillus massiliensis type strain Marseille P3216: genome-scale metabolic model of Intestinibacillus massiliensis type strain Marseille P3216
Built automatically with CarveMe from the RefSeq genome (Machado et al. 2018, PMID 30192979).

The model has 1091 reactions, 864 metabolites and 460 genes. Metabolites by compartment: cytosol 657, extracellular space 114, periplasm 93.
The model file names no subsystems; reactions are grouped by the subsystem or pathway that their identifiers have in BiGG, VMH, KEGG or MetaCyc, so a group may be only a fragment of its pathway.

Subsystems (reactions, genes):
- Exchange and demand reactions: 114, 0
- Glycerophospholipid metabolism: 94, 12
- Cell Envelope Biosynthesis: 90, 31
- Cofactor and Prosthetic Group Biosynthesis: 86, 56
- Nucleotide Salvage Pathway: 80, 42
- Transport, Inner Membrane: 66, 24
- Transport: 59, 47
- Alternate Carbon Metabolism: 53, 47
- Membrane Lipid Metabolism: 38, 13
- Transport, extracellular: 26, 8
- Transport, Outer Membrane Porin: 25, 1
- Purine and Pyrimidine Biosynthesis: 22, 21
- Arginine and proline metabolism: 19, 17
- Glycolysis / Gluconeogenesis: 19, 27
- Tyrosine, Tryptophan, and Phenylalanine Metabolism: 19, 21
- Valine, leucine, and isoleucine metabolism: 15, 11
- Reactions with no subsystem: 13, 19
- Threonine and Lysine Metabolism: 13, 16
- Inorganic Ion Transport and Metabolism: 13, 6
- Methionine Metabolism: 12, 9
- Pyruvate metabolism: 11, 10
- Histidine metabolism: 10, 11
- Pentose phosphate pathway: 10, 12
- Transport, Outer Membrane: 9, 1
- Folate Metabolism: 9, 7
- Amino acids and related molecules: 8, 4
- Glycine and Serine Metabolism: 8, 6
- Aromatic Compound degradation: 7, 2
- Vitamins and Cofactor Biosynthesis: 7, 5
- 4 hydroxyphenylacetate catabolism: 6, 1
- Citric Acid Cycle: 6, 6
- Alanine and Aspartate Metabolism: 6, 9
- Central Metabolism: 6, 6
- Lipids: 5, 1
- Cysteine Metabolism: 5, 5
- Carbohydrates and related molecules: 5, 3
- PHAs Metabolism: 4, 1
- Butanoate metabolism: 4, 3
- Nucleotide Metabolism: 4, 4
- Methylglyoxal Metabolism: 4, 5
- Amino Acid Metabolism: 4, 3
- Valine, leucine and isoleucine degradation: 4, 4
- Energy Metabolism: 4, 4
- Glutamate metabolism: 4, 6
- Oxidative Phosphorylation: 3, 4
- Folate biosynthesis: 3, 0
- Galactose metabolism: 3, 0
- Glycine, serine, alanine, and threonine metabolism: 3, 2
- Aromatic Compounds Degradation, B Ketoadipate pathway: 2, 1
- Tyrosine metabolism: 2, 1
- Fatty Acid Degradation: 2, 1
- Sulfur metabolism: 2, 0
- Pyrimidine metabolism: 2, 2
- Riboflavin metabolism: 2, 2
- Polyprenyl Metabolism: 2, 1
- Fatty acid activation: 2, 1
- Anaplerotic Reactions: 2, 1
- NAD Metabolism: 2, 2
- Biomass and maintenance functions: 2, 3
- Gluconeogenesis: 2, 1
- Benzoate degradation: 1, 1
- Nucleotides: 1, 1
- IMP Biosynthesis: 1, 1
- 1 2 Propanediol Catabolism: 1, 1
- Glycine, serine and threonine metabolism: 1, 1
- Alternate Carbon and Nitrogen source, Amines and Polyamines Metabolism: 1, 1
- Other Amino Acid Metabolism: 1, 1
- Purine metabolism: 1, 0
- Fatty Acid Metabolism: 1, 0
- Putative Transporters: 1, 0
- Glyoxylate Metabolism: 1, 0
- Glyoxylate and dicarboxylate metabolism: 1, 0
- Calvin cycle/Pentose phosphate pathway: 1, 0
- Nitrite metabolism: 1, 1
- Citrate cycle (TCA cycle): 1, 1
- Murein Recycling: 1, 1
- Nicotinate and nicotinamide metabolism: 1, 1
- Nitrate Reduction Pathway: 1, 0
- ORN transport: 1, 0
- TCA cycle: 1, 1
- Respiration: 1, 1
- Nucleotides and nucleic acids: 1, 1
- Raffinose Metabolism: 1, 2
- Alternate Carbon source: 1, 1
- Oxidoreduction of electron transfer metabolites: 1, 1
- Lipopolysaccharide biosynthesis: 1, 0
- Thiamine metabolism: 1, 1
- Tryptophan metabolism: 1, 2
- Aminosugar metabolism: 1, 1

Biomass reaction Biomass reaction: 0.000215957 10-Formyltetrahydrofolate + 0.497466 L-Alanine + 0.000215957 S-Adenosyl-L-methionine + 0.286451 L-Arginine + 0.233442 L-Asparagine + 0.233442 L-Aspartate + 52.4155 ATP + 0.00504062 Calcium + 0.00504062 Chloride + 0.000557809 Coenzyme A + 9.68419e-05 Co2+ + 0.129292 CTP + 0.000686609 Cu2+ + 0.0886878 L-Cysteine + 0.0253397 DATP + 0.0261638 DCTP + 0.0261638 DGTP + 0.0253397 DTTP + 0.000215957 Flavin adenine dinucleotide oxidized + 0.00650293 Fe2+ + 0.00756142 Fe3+ + 0.254849 L-Glutamine + 0.254849 L-Glutamate + 0.59329 Glycine + 0.208303 GTP + 47.0666 H2O + 0.0917461 L-Histidine + 0.281354 L-Isoleucine + 0.189029 Potassium + 0.436303 L-Leucine + 0.332324 L-Lysine + 0.148832 L-Methionine + 0.00840103 Magnesium + 0.000215957 5,10-Methylenetetrahydrofolate + 0.000669178 Mn2+ + 9.68419e-05 Menaquinol 8 + 0.00177318 Nicotinamide adenine dinucleotide + 0.000432883 Nicotinamide adenine dinucleotide phosphate + 0.179414 L-Phenylalanine + 0.214074 L-Proline + 0.000215957 Pyridoxal 5'-phosphate + 0.000215957 Riboflavin + 0.208977 L-Serine + 0.004201 Sulfate + 0.000215957 5,6,7,8-Tetrahydrofolate + 0.000215957 Thiamine diphosphate + 0.245675 L-Threonine + 0.0550478 L-Tryptophan + 0.133541 L-Tyrosine + 0.0968419 Undecaprenyl-diphospho-N-acetylmuramoyl-(N-acetylglucosamine)-L-ala-D-glu-meso-2,6-diaminopimeloyl-D-ala-D-ala + 0.139553 UTP + 0.409798 L-Valine + 0.000330231 Zinc => 52.2462 ADP + 52.2462 H+ + 52.242 Phosphate + 0.749462 Diphosphate